AGORA2 Prevotella nanceiensis DSM 19126: Starch and sucrose metabolism
Organism: Prevotella nanceiensis DSM 19126
13 reactions and 10 genes.
Reactions are grouped by the subsystem they have in other AGORA2 strains.

1. Amylomaltase (maltotriose), EC 2.4.1.25
   Maltose + maltotriose → D-glucose + Maltotetraose  (cytoplasm)
   Genes: g.29667.CDS.1112

2. beta-glucosidase (methyl-alpha-D-glucoside), EC 3.2.1.21
   H2O + alpha-Methyl-D-glucoside ⇌ D-glucose + methanol  (cytoplasm)
   Genes: g.29667.CDS.2142 or g.29667.CDS.702

3. beta-glucosidase, EC 3.2.1.21
   H2O + beta-Methylglucoside ⇌ D-glucose + methanol  (cytoplasm)
   Genes: g.29667.CDS.702 or g.29667.CDS.2142

4. Amylomaltase (maltotetraose), EC 2.4.1.25
   Maltose + Maltotetraose → D-glucose + maltopentaose  (cytoplasm)
   Genes: g.29667.CDS.1112

5. Amylomaltase (maltopentaose), EC 2.4.1.25
   Maltose + maltopentaose → D-glucose + Maltohexaose  (cytoplasm)
   Genes: g.29667.CDS.1112

6. Amylomaltase (maltohexaose), EC 2.4.1.25
   Maltose + Maltohexaose → D-glucose + maltoheptaose  (cytoplasm)
   Genes: g.29667.CDS.1112

7. 1,4-beta-D-Glucan glucohydrolase, EC 3.2.1.21
   cellobiose + H2O → 2 D-glucose  (cytoplasm)
   Genes: g.29667.CDS.2142 or g.29667.CDS.702

8. beta-fructofuranosidase, EC 3.2.1.26
   H2O + Sucrose 6-phosphate → D-Fructose + D-Glucose 6-phosphate  (cytoplasm)
   Genes: g.29667.CDS.74

9. glycogen phosphorylase
   Glycogen + phosphate → D-Glucose 1-phosphate  (cytoplasm)
   Genes: g.29667.CDS.70

10. 3 phospho D glyceroyl phosphate alpha D glucose 1 phosphate 6 phosphotransferase
   3-Phospho-D-glyceroyl phosphate + D-Glucose 1-phosphate ⇌ 3-Phospho-D-glycerate + Alpha-D-Glucose 1,6-bisphosphate  (cytoplasm)
   Genes: g.29667.CDS.820

11. Alpha-Glucosidase, EC 3.2.1.20
   H2O + Maltose → 2 D-glucose  (cytoplasm)
   Genes: g.29667.CDS.754 or g.29667.CDS.1322

12. maltose O-acetyltransferase, EC 2.3.1.79
   Acetyl-CoA + Maltose ⇌ Acetyl-maltose + CoA  (cytoplasm)
   Genes: g.29667.CDS.988

13. Alpha, Alpha-Trehalase, EC 3.2.1.28
   H2O + Trehalose → 2 D-glucose  (cytoplasm)
   Genes: g.29667.CDS.1218

Genes: g.29667.CDS.1112, g.29667.CDS.2142, g.29667.CDS.702, g.29667.CDS.74, g.29667.CDS.820, g.29667.CDS.70, g.29667.CDS.754, g.29667.CDS.1322, g.29667.CDS.988, g.29667.CDS.1218